Organism: Methanobrevibacter woesei. Proteins placed by automatic annotation (unreviewed entries).

Sub-pathway: 5,10-methenyl-5,6,7,8-tetrahydromethanopterin from CO(2)
Step 1 of 3: formylmethanofuran dehydrogenase (EC 1.2.7.12). Genes: fhcC (MBBWO_14250, A0A2U1S638)
  N-formylmethanofuran + 2 oxidized [2Fe-2S]-[ferredoxin] + H2O = methanofuran + 2 reduced [2Fe-2S]-[ferredoxin] + CO2 + H(+) [RHEA:19841]
Step 2 of 3: formylmethanofuran--tetrahydromethanopterin N-formyltransferase (EC 2.3.1.101). Genes: fhcD_2 (MBBWO_05870, A0A2U1S6T3)
  N-formylmethanofuran + 5,6,7,8-tetrahydromethanopterin + H(+) = N(5)-formyl-5,6,7,8-tetrahydromethanopterin + methanofuran [RHEA:18061]
Step 3 of 3: methenyltetrahydromethanopterin cyclohydrolase (EC 3.5.4.27). Genes: mch (MBBWO_00960, A0A2U1S928)
  5,10-methenyl-5,6,7,8-tetrahydromethanopterin + H2O = N(5)-formyl-5,6,7,8-tetrahydromethanopterin + H(+) [RHEA:19053]

Sub-pathway: 5,10-methylene-5,6,7,8-tetrahydromethanopterin from 5,10-methenyl-5,6,7,8-tetrahydromethanopterin (coenzyme F420 route)
Step 1 of 1: methylenetetrahydromethanopterin dehydrogenase (EC 1.5.98.1). Genes: mtd (MBBWO_04870, A0A2U1S6A9)
  5,10-methylenetetrahydromethanopterin + oxidized coenzyme F420-(gamma-L-Glu)(n) + 2 H(+) = 5,10-methenyl-5,6,7,8-tetrahydromethanopterin + reduced coenzyme F420-(gamma-L-Glu)(n) [RHEA:16721]

Sub-pathway: 5,10-methylene-5,6,7,8-tetrahydromethanopterin from 5,10-methenyl-5,6,7,8-tetrahydromethanopterin (hydrogen route)
Step 1 of 1: 5,10-methenyltetrahydromethanopterin hydrogenase (EC 1.12.98.2). Genes: hmd (MBBWO_12790, A0A2U1S5R3)
  5,10-methenyl-5,6,7,8-tetrahydromethanopterin + H2 = 5,10-methylenetetrahydromethanopterin + H(+) [RHEA:20017]

Sub-pathway: methyl-coenzyme M from 5,10-methylene-5,6,7,8-tetrahydromethanopterin
Step 1 of 2: 5,10-methylenetetrahydromethanopterin reductase (EC 1.5.98.2). Genes: mer (MBBWO_12500, A0A2U1S5J7)
  5-methyl-5,6,7,8-tetrahydromethanopterin + oxidized coenzyme F420-(gamma-L-Glu)(n) + H(+) = 5,10-methylenetetrahydromethanopterin + reduced coenzyme F420-(gamma-L-Glu)(n) [RHEA:21144]
Step 2 of 2: tetrahydromethanopterin S-methyltransferase (EC 7.2.1.4). Genes: mtrF (MBBWO_06690, A0A2U1S6S6), mtrC (MBBWO_06660, A0A2U1S6V2), mtrA (MBBWO_06680, A0A2U1S6W4), mtrG (MBBWO_06700, A0A2U1S6X7), mtrD (MBBWO_06650, A0A2U1S6Z4), mtrB (MBBWO_06670, A0A2U1S718), mtrE (MBBWO_06640, A0A2U1S766)
  5-methyl-5,6,7,8-tetrahydromethanopterin + coenzyme M + 2 Na(+)(in) = 5,6,7,8-tetrahydromethanopterin + methyl-coenzyme M + 2 Na(+)(out) [RHEA:53492]

Pathway: methanogenesis from CO(2) (one-carbon metabolism) in Methanobrevibacter woesei.
